Protein biosynthesis > ribosome biogenesis > large ribosomal subunit (LSU) > LSU proteome
Cucumis sativus L., MapMan bin assignment (PLAZA 5.0)

Identifier: 17.1.2.1
Parent bin: Protein biosynthesis > ribosome biogenesis > large ribosomal subunit (LSU)
Child terms with annotated genes: Protein biosynthesis > ribosome biogenesis > large ribosomal subunit (LSU) > LSU proteome > component RPL3 (2); Protein biosynthesis > ribosome biogenesis > large ribosomal subunit (LSU) > LSU proteome > component RPL10a (2); Protein biosynthesis > ribosome biogenesis > large ribosomal subunit (LSU) > LSU proteome > component RPL11 (3); Protein biosynthesis > ribosome biogenesis > large ribosomal subunit (LSU) > LSU proteome > component RPL12 (2); Protein biosynthesis > ribosome biogenesis > large ribosomal subunit (LSU) > LSU proteome > component RPL13 (2); Protein biosynthesis > ribosome biogenesis > large ribosomal subunit (LSU) > LSU proteome > component RPL13a (3); Protein biosynthesis > ribosome biogenesis > large ribosomal subunit (LSU) > LSU proteome > component RPL14 (2); Protein biosynthesis > ribosome biogenesis > large ribosomal subunit (LSU) > LSU proteome > component RPL15 (4); Protein biosynthesis > ribosome biogenesis > large ribosomal subunit (LSU) > LSU proteome > component RPL17 (2); Protein biosynthesis > ribosome biogenesis > large ribosomal subunit (LSU) > LSU proteome > component RPL18 (2); Protein biosynthesis > ribosome biogenesis > large ribosomal subunit (LSU) > LSU proteome > component RPL18a (3); Protein biosynthesis > ribosome biogenesis > large ribosomal subunit (LSU) > LSU proteome > component RPL4 (2); Protein biosynthesis > ribosome biogenesis > large ribosomal subunit (LSU) > LSU proteome > component RPL19 (3); Protein biosynthesis > ribosome biogenesis > large ribosomal subunit (LSU) > LSU proteome > component RPL21 (2); Protein biosynthesis > ribosome biogenesis > large ribosomal subunit (LSU) > LSU proteome > component RPL22 (2); Protein biosynthesis > ribosome biogenesis > large ribosomal subunit (LSU) > LSU proteome > component RPL23 (3); Protein biosynthesis > ribosome biogenesis > large ribosomal subunit (LSU) > LSU proteome > component RPL23a (3); Protein biosynthesis > ribosome biogenesis > large ribosomal subunit (LSU) > LSU proteome > component RPL24 (3); Protein biosynthesis > ribosome biogenesis > large ribosomal subunit (LSU) > LSU proteome > component RPL26 (2); Protein biosynthesis > ribosome biogenesis > large ribosomal subunit (LSU) > LSU proteome > component RPL27 (4); Protein biosynthesis > ribosome biogenesis > large ribosomal subunit (LSU) > LSU proteome > component RPL27a (2); Protein biosynthesis > ribosome biogenesis > large ribosomal subunit (LSU) > LSU proteome > component RPL28 (2); Protein biosynthesis > ribosome biogenesis > large ribosomal subunit (LSU) > LSU proteome > component RPL5 (2); Protein biosynthesis > ribosome biogenesis > large ribosomal subunit (LSU) > LSU proteome > component RPL29 (1); Protein biosynthesis > ribosome biogenesis > large ribosomal subunit (LSU) > LSU proteome > component RPL30 (2); Protein biosynthesis > ribosome biogenesis > large ribosomal subunit (LSU) > LSU proteome > component RPL31 (3); Protein biosynthesis > ribosome biogenesis > large ribosomal subunit (LSU) > LSU proteome > component RPL32 (2); Protein biosynthesis > ribosome biogenesis > large ribosomal subunit (LSU) > LSU proteome > component RPL34 (3); Protein biosynthesis > ribosome biogenesis > large ribosomal subunit (LSU) > LSU proteome > component RPL35 (2); Protein biosynthesis > ribosome biogenesis > large ribosomal subunit (LSU) > LSU proteome > component RPL35a (2); Protein biosynthesis > ribosome biogenesis > large ribosomal subunit (LSU) > LSU proteome > component RPL36 (2); Protein biosynthesis > ribosome biogenesis > large ribosomal subunit (LSU) > LSU proteome > component RPL36a (2); Protein biosynthesis > ribosome biogenesis > large ribosomal subunit (LSU) > LSU proteome > component RPL37 (1); Protein biosynthesis > ribosome biogenesis > large ribosomal subunit (LSU) > LSU proteome > component RPL6 (3); Protein biosynthesis > ribosome biogenesis > large ribosomal subunit (LSU) > LSU proteome > component RPL37a (2); Protein biosynthesis > ribosome biogenesis > large ribosomal subunit (LSU) > LSU proteome > component RPL38 (4); Protein biosynthesis > ribosome biogenesis > large ribosomal subunit (LSU) > LSU proteome > component RPL39 (5); Protein biosynthesis > ribosome biogenesis > large ribosomal subunit (LSU) > LSU proteome > component RPL40 (2); Protein biosynthesis > ribosome biogenesis > large ribosomal subunit (LSU) > LSU proteome > component RPP0 (2); Protein biosynthesis > ribosome biogenesis > large ribosomal subunit (LSU) > LSU proteome > component RPP1 (2); Protein biosynthesis > ribosome biogenesis > large ribosomal subunit (LSU) > LSU proteome > component RPP2 (5); Protein biosynthesis > ribosome biogenesis > large ribosomal subunit (LSU) > LSU proteome > component RPP3 (1); Protein biosynthesis > ribosome biogenesis > large ribosomal subunit (LSU) > LSU proteome > component RPL7 (6); Protein biosynthesis > ribosome biogenesis > large ribosomal subunit (LSU) > LSU proteome > component RPL7a (3); Protein biosynthesis > ribosome biogenesis > large ribosomal subunit (LSU) > LSU proteome > component RPL8 (2); Protein biosynthesis > ribosome biogenesis > large ribosomal subunit (LSU) > LSU proteome > component RPL9 (2); Protein biosynthesis > ribosome biogenesis > large ribosomal subunit (LSU) > LSU proteome > component RPL10 (3)

Protein biosynthesis > ribosome biogenesis > large ribosomal subunit (LSU) > LSU proteome > component RPL3 (2):
CsaV3_5G029770, CsaV3_6G002550

Protein biosynthesis > ribosome biogenesis > large ribosomal subunit (LSU) > LSU proteome > component RPL10a (2):
CsaV3_1G014820 CsaV3_6G014960

Protein biosynthesis > ribosome biogenesis > large ribosomal subunit (LSU) > LSU proteome > component RPL11 (3):
CsaV3_1G033190 CsaV3_6G051000 CsaV3_3G010250

Protein biosynthesis > ribosome biogenesis > large ribosomal subunit (LSU) > LSU proteome > component RPL12 (2):
- CsaV3_6G039570
- CsaV3_3G035780

Protein biosynthesis > ribosome biogenesis > large ribosomal subunit (LSU) > LSU proteome > component RPL13 (2):
CsaV3_5G005100, CsaV3_4G004440

Protein biosynthesis > ribosome biogenesis > large ribosomal subunit (LSU) > LSU proteome > component RPL13a (3):
CsaV3_1G042940 CsaV3_2G011490 CsaV3_3G011000

Protein biosynthesis > ribosome biogenesis > large ribosomal subunit (LSU) > LSU proteome > component RPL14 (2):
- CsaV3_2G012650
- CsaV3_3G011980

Protein biosynthesis > ribosome biogenesis > large ribosomal subunit (LSU) > LSU proteome > component RPL15 (4):
- CsaV3_3G006670
- CsaV3_3G006680
- CsaV3_4G004050
- CsaV3_5G004330

Protein biosynthesis > ribosome biogenesis > large ribosomal subunit (LSU) > LSU proteome > component RPL17 (2):
- CsaV3_6G032270
- CsaV3_5G030340

Protein biosynthesis > ribosome biogenesis > large ribosomal subunit (LSU) > LSU proteome > component RPL18 (2):
- CsaV3_1G038670
- CsaV3_2G006750

Protein biosynthesis > ribosome biogenesis > large ribosomal subunit (LSU) > LSU proteome > component RPL18a (3):
- CsaV3_1G032610
- CsaV3_4G031960
- CsaV3_6G051660

Protein biosynthesis > ribosome biogenesis > large ribosomal subunit (LSU) > LSU proteome > component RPL4 (2):
- CsaV3_3G035460
- CsaV3_4G024340

Protein biosynthesis > ribosome biogenesis > large ribosomal subunit (LSU) > LSU proteome > component RPL19 (3):
- CsaV3_7G029400
- CsaV3_4G001000
- CsaV3_1G004430

Protein biosynthesis > ribosome biogenesis > large ribosomal subunit (LSU) > LSU proteome > component RPL21 (2):
CsaV3_3G038560, CsaV3_7G005620

Protein biosynthesis > ribosome biogenesis > large ribosomal subunit (LSU) > LSU proteome > component RPL22 (2):
CsaV3_1G038800, CsaV3_7G029290

Protein biosynthesis > ribosome biogenesis > large ribosomal subunit (LSU) > LSU proteome > component RPL23 (3):
CsaV3_2G012470, CsaV3_6G007430, CsaV3_3G028280

Protein biosynthesis > ribosome biogenesis > large ribosomal subunit (LSU) > LSU proteome > component RPL23a (3):
CsaV3_5G006850, CsaV3_5G026230, CsaV3_5G012820

Protein biosynthesis > ribosome biogenesis > large ribosomal subunit (LSU) > LSU proteome > component RPL24 (3):
CsaV3_2G032810 CsaV3_3G036890 CsaV3_3G045120

Protein biosynthesis > ribosome biogenesis > large ribosomal subunit (LSU) > LSU proteome > component RPL26 (2):
CsaV3_6G044130, CsaV3_2G016760

Protein biosynthesis > ribosome biogenesis > large ribosomal subunit (LSU) > LSU proteome > component RPL27 (4):
- CsaV3_4G007410
- CsaV3_4G007420
- CsaV3_4G032310
- CsaV3_7G021820

Protein biosynthesis > ribosome biogenesis > large ribosomal subunit (LSU) > LSU proteome > component RPL27a (2):
CsaV3_1G008800, CsaV3_5G031180

Protein biosynthesis > ribosome biogenesis > large ribosomal subunit (LSU) > LSU proteome > component RPL28 (2):
- CsaV3_2G001590
- CsaV3_3G044020

Protein biosynthesis > ribosome biogenesis > large ribosomal subunit (LSU) > LSU proteome > component RPL5 (2):
CsaV3_5G030080 CsaV3_6G032340

Protein biosynthesis > ribosome biogenesis > large ribosomal subunit (LSU) > LSU proteome > component RPL29 (1):
- CsaV3_6G022450

Protein biosynthesis > ribosome biogenesis > large ribosomal subunit (LSU) > LSU proteome > component RPL30 (2):
CsaV3_1G042100, CsaV3_5G023800

Protein biosynthesis > ribosome biogenesis > large ribosomal subunit (LSU) > LSU proteome > component RPL31 (3):
CsaV3_UNG050350, CsaV3_2G001620, CsaV3_1G040080

Protein biosynthesis > ribosome biogenesis > large ribosomal subunit (LSU) > LSU proteome > component RPL32 (2):
- CsaV3_1G032790
- CsaV3_6G051400

Protein biosynthesis > ribosome biogenesis > large ribosomal subunit (LSU) > LSU proteome > component RPL34 (3):
CsaV3_1G002460 CsaV3_2G019790 CsaV3_1G002290

Protein biosynthesis > ribosome biogenesis > large ribosomal subunit (LSU) > LSU proteome > component RPL35 (2):
- CsaV3_5G006630
- CsaV3_5G026180

Protein biosynthesis > ribosome biogenesis > large ribosomal subunit (LSU) > LSU proteome > component RPL35a (2):
CsaV3_4G030970, CsaV3_5G008790

Protein biosynthesis > ribosome biogenesis > large ribosomal subunit (LSU) > LSU proteome > component RPL36 (2):
- CsaV3_3G017240
- CsaV3_5G004670

Protein biosynthesis > ribosome biogenesis > large ribosomal subunit (LSU) > LSU proteome > component RPL36a (2):
- CsaV3_3G031360
- CsaV3_7G030620

Protein biosynthesis > ribosome biogenesis > large ribosomal subunit (LSU) > LSU proteome > component RPL37 (1):
CsaV3_7G033310

Protein biosynthesis > ribosome biogenesis > large ribosomal subunit (LSU) > LSU proteome > component RPL6 (3):
CsaV3_3G032360, CsaV3_4G010580, CsaV3_7G031330

Protein biosynthesis > ribosome biogenesis > large ribosomal subunit (LSU) > LSU proteome > component RPL37a (2):
CsaV3_3G010610, CsaV3_2G011060

Protein biosynthesis > ribosome biogenesis > large ribosomal subunit (LSU) > LSU proteome > component RPL38 (4):
CsaV3_7G021070, CsaV3_2G010500, CsaV3_6G006830, CsaV3_2G033010

Protein biosynthesis > ribosome biogenesis > large ribosomal subunit (LSU) > LSU proteome > component RPL39 (5):
CsaV3_1G029590, CsaV3_1G038440, CsaV3_2G032350, CsaV3_4G022130, CsaV3_4G036790

Protein biosynthesis > ribosome biogenesis > large ribosomal subunit (LSU) > LSU proteome > component RPL40 (2):
- CsaV3_5G000200
- CsaV3_4G008470

Protein biosynthesis > ribosome biogenesis > large ribosomal subunit (LSU) > LSU proteome > component RPP0 (2):
- CsaV3_1G036120
- CsaV3_5G008980

Protein biosynthesis > ribosome biogenesis > large ribosomal subunit (LSU) > LSU proteome > component RPP1 (2):
CsaV3_1G000010, CsaV3_3G007330

Protein biosynthesis > ribosome biogenesis > large ribosomal subunit (LSU) > LSU proteome > component RPP2 (5):
CsaV3_7G016210 CsaV3_6G014880 CsaV3_5G035580 CsaV3_6G040530 CsaV3_6G040520

Protein biosynthesis > ribosome biogenesis > large ribosomal subunit (LSU) > LSU proteome > component RPP3 (1):
CsaV3_2G008580

Protein biosynthesis > ribosome biogenesis > large ribosomal subunit (LSU) > LSU proteome > component RPL7 (6):
CsaV3_7G033770 CsaV3_3G049880 CsaV3_3G012060 CsaV3_3G049630 CsaV3_3G019340 CsaV3_3G030670

Protein biosynthesis > ribosome biogenesis > large ribosomal subunit (LSU) > LSU proteome > component RPL7a (3):
- CsaV3_3G026840
- CsaV3_5G005520
- CsaV3_5G005530

Protein biosynthesis > ribosome biogenesis > large ribosomal subunit (LSU) > LSU proteome > component RPL8 (2):
- CsaV3_6G046990
- CsaV3_3G022680

Protein biosynthesis > ribosome biogenesis > large ribosomal subunit (LSU) > LSU proteome > component RPL9 (2):
- CsaV3_4G009970
- CsaV3_5G001000

Protein biosynthesis > ribosome biogenesis > large ribosomal subunit (LSU) > LSU proteome > component RPL10 (3):
- CsaV3_2G019510
- CsaV3_4G007890
- CsaV3_5G039260
